Organism: Sorghum bicolor
Source: MapMan bin assignment (PLAZA 5.0)

Genes assigned to this bin (1):
- LOC8074807 (expansin-B16)

MapMan bin: Cell wall organisation > cell wall proteins > expansin activities > beta-class expansin
Identifier: 21.4.2.3
Parent bin: Cell wall organisation > cell wall proteins > expansin activities
